Protoporphyrin-IX biosynthesis in Paenibacillus hemerocallicola

Class: Porphyrin-containing compound metabolism. Proteins placed by automatic annotation (unreviewed entries).

Sub-pathway: 5-aminolevulinate from L-glutamyl-tRNA(Glu)
Step 1 of 2: glutamyl-tRNA reductase (EC 1.2.1.70). Genes: hemA (FE784_09400, A0A5C4TCW6)
  (S)-4-amino-5-oxopentanoate + tRNA(Glu) + NADP(+) = L-glutamyl-tRNA(Glu) + NADPH + H(+) [RHEA:12344]
Step 2 of 2: glutamate-1-semialdehyde 2,1-aminomutase (EC 5.4.3.8). Genes: hemL (FE784_40415, A0A5C4SX12), hemL (FE784_09345, A0A5C4TC08)
  (S)-4-amino-5-oxopentanoate = 5-aminolevulinate [RHEA:14265]

Sub-pathway: coproporphyrinogen-III from 5-aminolevulinate
Step 1 of 4: porphobilinogen synthase (EC 4.2.1.24). Genes: hemB (FE784_09375, A0A5C4TC06)
  2 5-aminolevulinate = porphobilinogen + 2 H2O + H(+) [RHEA:24064]
Step 4 of 4: uroporphyrinogen decarboxylase (EC 4.1.1.37). Genes: hemE (FE784_09365, A0A5C4TDA5)
  uroporphyrinogen III + 4 H(+) = coproporphyrinogen III + 4 CO2 [RHEA:19865]
